Organism: Gossypium mustelinum. Proteins placed by automatic annotation (unreviewed entries).

Sub-pathway: L-methionine from S-methyl-5-thio-alpha-D-ribose 1-phosphate
Step 1 of 6: S-methyl-5-thioribose-1-phosphate isomerase (EC 5.3.1.23). Genes: E1A91_D13G229300v1 (A0A5D2S6S6), E1A91_D07G016200v1 (A0A5D2U2G3), E1A91_A13G221600v1 (A0A5D2WL61), E1A91_A07G016000v1 (A0A5D2YFI5)
  5-(methylsulfanyl)-alpha-D-ribose 1-phosphate = 5-(methylsulfanyl)-D-ribulose 1-phosphate [RHEA:19989]
Step 3 of 6: acireductone synthase (EC 3.1.3.77); methylthioribulose 1-phosphate dehydratase (EC 4.2.1.109). Genes: E1A91_D01G067000v1 (A0A5D2W400), E1A91_A01G064500v1 (A0A5D3A9S4)
  5-methylsulfanyl-2,3-dioxopentyl phosphate + H2O = 1,2-dihydroxy-5-(methylsulfanyl)pent-1-en-3-one + phosphate [RHEA:21700]
  5-(methylsulfanyl)-D-ribulose 1-phosphate = 5-methylsulfanyl-2,3-dioxopentyl phosphate + H2O [RHEA:15549]
Step 5 of 6: acireductone dioxygenase (Ni(2+)-requiring) (EC 1.13.11.53); acireductone dioxygenase (Fe(2+)-requiring) (EC 1.13.11.54). Genes: E1A91_A09G238300v1 (A0A5D2Y1P1), E1A91_A02G040300v1 (A0A5D3A2E7)
  1,2-dihydroxy-5-(methylsulfanyl)pent-1-en-3-one + O2 = 3-(methylsulfanyl)propanoate + CO + formate + 2 H(+) [RHEA:14161]
  1,2-dihydroxy-5-(methylsulfanyl)pent-1-en-3-one + O2 = 4-methylsulfanyl-2-oxobutanoate + formate + 2 H(+) [RHEA:24504]
Step 5 of 6: acireductone dioxygenase (Fe(2+)-requiring) (EC 1.13.11.54); acireductone dioxygenase (Ni(2+)-requiring) (EC 1.13.11.53). Genes: E1A91_D09G247600v1 (A0A5D2TRF7), E1A91_D02G050700v1 (A0A5D2VS52), E1A91_A02G040300v1 (A0A5D3A4V3)
  1,2-dihydroxy-5-(methylsulfanyl)pent-1-en-3-one + O2 = 4-methylsulfanyl-2-oxobutanoate + formate + 2 H(+) [RHEA:24504]
  1,2-dihydroxy-5-(methylsulfanyl)pent-1-en-3-one + O2 = 3-(methylsulfanyl)propanoate + CO + formate + 2 H(+) [RHEA:14161]

Pathway: L-methionine biosynthesis via salvage pathway (amino-acid biosynthesis) in Gossypium mustelinum.
